GMP biosynthesis via salvage pathway in Jeotgalibaca porci

Class: Purine metabolism. Proteins placed by automatic annotation (unreviewed entries).

Sub-pathway: GMP from guanine
Step 1 of 1: hypoxanthine phosphoribosyltransferase (EC 2.4.2.8). Genes: hpt (G7058_08410, A0A6G7WIJ6)
  IMP + diphosphate = hypoxanthine + 5-phospho-alpha-D-ribose 1-diphosphate [RHEA:17973]
  GMP + diphosphate = guanine + 5-phospho-alpha-D-ribose 1-diphosphate [RHEA:25424]
